Pathway: Hippo signaling pathway - multiple species - Meyerozyma guilliermondii
KEGG pathway pgu04392
Organism: Meyerozyma guilliermondii (Eukaryotes > Fungi > Ascomycetes > Pichiomycetes)
Projected from a reference pathway through KEGG orthologs, so not all of it need apply to this organism.
Class: Environmental Information Processing > Signal transduction

Interactions and regulation (reference wiring, genes placed by orthology):
Key: -> activation, -| inhibition, => induced expression, =| repressed expression, --- binding, -+- dissociation, ..> indirect effect, -/- lost interaction, ... state change.
PGUG_05284 [CDC15] -> PGUG_04130 [DBF2]; PGUG_02067 [MOB1] (phosphorylation)
PGUG_05284 [CDC15] --- PGUG_02255 [NUD1]/PGUG_02256 [NUD1]
PGUG_02822 [PAK1] -> PGUG_04378 [TEAD] (indirect effect)

Genes:
PGUG_02067: hypothetical protein [K06685]
PGUG_04378: hypothetical protein [K09448]
PGUG_01558: hypothetical protein [K02218; EC 2.7.11.1]
PGUG_02011: hypothetical protein [K02218; EC 2.7.11.1]
PGUG_05284: hypothetical protein [K06683; EC 2.7.11.1]
PGUG_02255: hypothetical protein [K20237]
PGUG_02256: hypothetical protein [K20237]
PGUG_04130: hypothetical protein [K06684; EC 2.7.11.-]
PGUG_02822: hypothetical protein [K04409; EC 2.7.11.1]
